A KEGG organism pathway
Organism: Kalymmatonema gypsitolerans (Prokaryotes > Bacteria > Cyanobacteriota > Kalymmatonema)
Genes are placed on KEGG's reference pathway by orthology. The organism may not use every step.
Only part of this genome's gene assignments is listed here.

Reactions:
- O-Phospho-4-hydroxy-L-threonine => 4-Hydroxy-L-threonine. O-Phospho-4-hydroxy-L-threonine + H2O <=> 4-Hydroxy-L-threonine + Orthophosphate (R05086, EC 4.2.3.1). Catalysed by threonine synthase: thrC (NIES4073_24740).

Name of this pathway: Vitamin B6 metabolism - Kalymmatonema gypsitolerans
KEGG pathway scys00750
Class: Metabolism > Metabolism of cofactors and vitamins
